7,8-dihydroneopterin triphosphate biosynthesis in Trueperella pecoris

Class: Cofactor biosynthesis. Proteins placed by automatic annotation (unreviewed entries).

Sub-pathway: 7,8-dihydroneopterin triphosphate from GTP
Step 1 of 1: GTP cyclohydrolase I (EC 3.5.4.16). Genes: folE (INS88_01935, A0A7M1QXU3)
  GTP + H2O = 7,8-dihydroneopterin 3'-triphosphate + formate + H(+) [RHEA:17473]
